Organism: Carica papaya
Source: MapMan bin assignment (PLAZA 5.0)

Genes assigned to this bin (1):
- Cpa.g.sc39.72

MapMan bin: Protein biosynthesis > mRNA quality control > NMD Nonsense-Mediated Decay > SMG1C protein kinase complex > component SMG9
Identifier: 17.3.2.2.3
Parent bin: Protein biosynthesis > mRNA quality control > NMD Nonsense-Mediated Decay > SMG1C protein kinase complex
